Cell wall organisation > pectin > rhamnogalacturonan I > modification and degradation > rhamnogalacturonan-I O-acetyltransferase (TBL)
Oryza sativa ssp. indica, MapMan bin assignment (PLAZA 5.0)

Identifier: 21.3.2.2.2
Parent bin: Cell wall organisation > pectin > rhamnogalacturonan I > modification and degradation

Genes assigned to this bin (2):
- OsR498G1119414500.01
- OsR498G1220931300.01
